Organism: Homo sapiens
Category: Metabolite Pathway / Metabolic

Summary:
6-hydroxynon-3-enoylcarnitine is an acylcarnitine. The general role of acylcarnitines is to transport acyl-groups, organic acids and fatty acids, from the cytoplasm into the mitochondria so that they can be broken down to produce energy. As part of this process, 6-hydroxynon-3-enoic acid is first transported into the cell via the long-chain fatty acid transport protein 1 (FATP1). Once inside the cell it undergoes a reaction to form an acyl-CoA derivative called 6-hydroxynon-3-enoyl-CoA. This reaction is facilitated by the long-chain fatty-acid CoA ligase 1 protein, which adds a CoA moiety to appropriate acyl groups. Many acyl-CoA groups will then further react with other zwitterionic compounds such as carnitine (to form acylcarnitines) and amino acids (to form acyl amides). The carnitine needed to form acylcarnitines inside the cell is transported into the cell by the organic cation/carnitine transporter 2. In forming an acylcarnitine derivative, 6-hydroxynon-3-enoyl-CoA reacts with L-carnitine to form 6-hydroxynon-3-enoylcarnitine. This reaction is catalyzed by carnitine O-palmitoyltransferase. This enzyme resides in the mitochondrial outer membrane. While this reaction takes place, the 6-hydroxynon-3-enoylcarnitine is moved into the mitochondrial intermembrane space. Following the reaction, the newly synthesized acylcarnitine is transported into the mitochondrial matrix by a mitochondrial carnitine/acylcarnitine carrier protein found in the mitochondrial inner membrane. Once in the matrix, 6-hydroxynon-3-enoylcarnitine can react with the carnitine O-palmitoyltransferase 2 enzyme found in the mitochondrial inner membrane to once again form 6-hydroxynon-3-enoyl-CoA and L-carnitine. 6-hydroxynon-3-enoyl-CoA then enters into the mitochondrial beta-oxidation pathway to form aceytl-CoA. Acetyl-CoA can go on to enter the TCA cycle, or it can react with L-carnitine to form L-acetylcarnitine in a reaction catalyzed by Carnitine O-acetyltransferase. This reaction can occur in both directions, and L-acetylcarnitine and CoA can react to form acetyl-CoA and L-carnitine in certain circumstances. Finally, acetyl-CoA in the cytosol can be catalyzed by acetyl-CoA carboxylase 1 to form malonyl-CoA, which inhibits the action of carnitine O-palmitoyltransferase 1, thereby preventing 6-hydroxynon-3-enoylcarnitine from forming and thereby preventing it from being transported into the mitochondria.

Proteins:
Carnitine O-palmitoyltransferase 1, liver isoform (CPT1A, P50416); Long-chain fatty acid transport protein 1 (SLC27A1, Q6PCB7); Mitochondrial carnitine/acylcarnitine carrier protein (SLC25A20, O43772); Long-chain-fatty-acid--CoA ligase 1 (ACSL1, P33121); Acetyl-CoA carboxylase 1 (ACACA, Q13085); Malonyl-CoA decarboxylase, mitochondrial (MLYCD, O95822); Carnitine O-palmitoyltransferase 2, mitochondrial (CPT2, P23786); Carnitine O-acetyltransferase (CRAT, P43155); Transporter

Genes in the diagram:
SLC22A5

Compounds and other labels in the diagram:
Acetyl-CoA; Adenosine monophosphate; Adenosine triphosphate; Biotin; Carbon dioxide; Coenzyme A; Fatty Acids; L-Acetylcarnitine; L-Carnitine; Magnesium; Malonyl-CoA; Manganese; Pyrophosphate

Reactions among these elements:
1. Malonyl-CoA => Acetyl-CoA + Carbon dioxide; enzyme: Malonyl-CoA decarboxylase, mitochondrial (MLYCD)
2. Acetyl-CoA + L-Carnitine <=> L-Acetylcarnitine + Coenzyme A; enzyme: Carnitine O-acetyltransferase (CRAT)
3. L-Acetylcarnitine + L-Carnitine => Acetyl-CoA + Coenzyme A; enzyme: Carnitine O-acetyltransferase (CRAT)
4. Acetyl-CoA => Malonyl-CoA; enzyme: Acetyl-CoA carboxylase 1 (ACACA)

References:
PMID 1607358, PMID 8584017, PMID 14702039, PMID 12189492, PMID 7892212

Pathway: Acylcarnitine 6-hydroxynon-3-enoylcarnitine (SMP0123422, PW124878)